L-homocysteine biosynthesis in Aspergillus chevalieri

Class: Amino-acid biosynthesis. Proteins placed by automatic annotation (unreviewed entries).

Sub-pathway: L-homocysteine from S-adenosyl-L-homocysteine
Step 1 of 1: adenosylhomocysteinase (EC 3.13.2.1). Genes: SAH1 (ACHE_30864S, A0A7R7VLG1)
  S-adenosyl-L-homocysteine + H2O = L-homocysteine + adenosine [RHEA:21708]
